Regulon: Pbr007675.1 targets
Species: Pyrus bretschneideri
Database: PlantRegMap
Method: promoter motif matches that lie in conserved elements or pass the FunTFBS conservation filter

Targets with a functional binding site (FunTFBS) (2):
Pbr022574.1, Pbr023426.1

Targets with a motif in a conserved element (16):
Pbr017979.1, Pbr029239.1, Pbr003445.1, Pbr042883.1, Pbr011145.1, Pbr023831.1, Pbr012158.1, Pbr026527.1, Pbr000412.1, Pbr036820.1, Pbr017171.1, Pbr005453.1, Pbr016205.1, Pbr020869.1, Pbr004921.1, Pbr006522.1
